One subsystem of EMBL GEMs Idiomarina woesei DSM 27808, a genome-scale metabolic model of Idiomarina woesei DSM 27808: 5 reactions and 1 gene.
The model file names no subsystems; reactions are grouped by the subsystem or pathway that their identifiers have in BiGG, VMH, KEGG or MetaCyc, so a group may be only a fragment of its pathway.

reaction | equation | compartment | EC | gene rule | PMID
4 hydroxyphenylacetate 3 monooxygenase nadh | H+ + NADH + O2 + 4-Hydroxyphenylacetate → H2O + NAD+ + 3-4-Dihydroxyphenylacetate | cytosol | 1.14.14.9 | - | -
3 4 dihydroxyphenylacetate 2 3 dioxygenase | O2 + 3-4-Dihydroxyphenylacetate → H+ + 2-Hydroxy-5-carboxymethylmuconate-Semialdehyde | cytosol | 1.13.11.15 | - | -
4 carboxy 2 hydroxymuconate 6 semialdehyde dehydrogenase | H2O + NAD+ + 2-Hydroxy-5-carboxymethylmuconate-Semialdehyde → 2 H+ + NADH + 5-Carboxymethyl-2-hydroxymuconate | cytosol | 1.2.1.60 | - | -
5 carboxymethyl 2 hydroxymuconate delta isomerase | 5-Carboxymethyl-2-hydroxymuconate → 5-Carboxy-2-oxohept-3-enedioate | cytosol | 5.3.3.10 | - | -
5 carboxy 2 oxohept 3 enedioate decarboxylation | H+ + 5-Carboxy-2-oxohept-3-enedioate → CO2 + 2-Hydroxyhepta-2-4-dienedioate | cytosol | - | WP_055438180.1 | -

Subsystem: 4 hydroxyphenylacetate catabolism